Gut microbiome atlas model msp_1150: Exchange and demand reactions
Organism: unclassified Ruminococcaceae (metagenomic species pangenome msp_1150)
134 reactions.

Boundary reactions, boundary, both ways: Cl-; Cu2+; Mg; Ca2+; H2O; H2; Fe2+; fe3; L-Alanine; L-Arginine; L-Asparagine; L-Aspartate; L-Cysteine; L-Glutamate; L-Glutamine; L-Histidine; L-Isoleucine; L-Leucine; L-Lysine; L-Methionine; L-Phenylalanine; L-Threonine; L-Tryptophan; L-Tyrosine; L-Valine; Glycine; L-Proline; Mn2+; Co2+; Folate; H+; Zn2+; L-Serine.

Boundary reactions, boundary, closed by default: Sulfate; O2; H2S; Amylotriose; BIOT; Cytidine; Cytosine; D-Alanine; Deoxyguanosine; Deoxyinosine; Deoxyuridine; D-Serine; Glycerol; GSH; Guanine; Homocysteine; L-Inositol; Ornithine; PPi; XAN; (R)-3-Hydroxybutanoate; 5'-Deoxyadenosine; Calomide; Cbl; Citrate; Cys-Gly; Glycolaldehyde; Maltohexaose; Methanol; N-Acetyl-D-glucosamine; PM; Putrescine; Sorbitol; Spermidine; Taurine; Thiamin; TRHL; Oxidized glutathione; Adenine; Nicotinamide; D-Glutamate; N-Acetyl-D-mannosamine; Siroheme; Menaquinone 7; 2-Demethylmenaquinone 8; Menaquinone 8; Ubiquinone-8; Neu5Ac; Nicotinamide ribonucleotide; 1,2-Diacyl-sn-glycerol dioctadecanoyl; L-Fucose; Arabinan; Amylose; Melitose; H2O2; Sulfite.

Boundary reactions, boundary, leaves the system: NH3; Biomass; Butyrate; D-Lactate; Ethanol; Formate; Propionate; CO2; Acetate; Succinate; Acetaldehyde; Choline; Acetoacetate; Fumarate; indol; Isovaleric acid.

Boundary reactions, boundary, enters the system: Nitrite; Phosphate; D-Glucose; Adenosine; AMP; Deoxyadenosine; Deoxycytidine; D-Ribose; Heme; HYXN; Inosine; LACT; L-Arabinose; Maltose; Niacin; Pyridoxal; Riboflavin; Sucrose; Thymidine; Thyminose; Uracil; Uridine; PAN; D-Fructose; D-Mannose; L-Rhamnose; beta D-Galactose; Starch; Melibiose.